Organism: Marinobacter salsuginis. Proteins placed by automatic annotation (unreviewed entries).

Sub-pathway: UDP-alpha-D-glucuronate from UDP-alpha-D-glucose
Step 1 of 1: UDP-glucose 6-dehydrogenase (EC 1.1.1.22). Genes: MS5N3_02700 (A0A5M3PJ62), MS5N3_06080 (A0A5M3PJV0)
  UDP-alpha-D-glucose + 2 NAD(+) + H2O = UDP-alpha-D-glucuronate + 2 NADH + 3 H(+) [RHEA:23596]

Pathway: UDP-alpha-D-glucuronate biosynthesis (nucleotide-sugar biosynthesis) in Marinobacter salsuginis.
